EMBL GEMs Geofilum rubicundum JCM 15548: Arginine and proline metabolism
Organism: Geofilum rubicundum JCM 15548
18 reactions and 14 genes.
The model file names no subsystems; reactions are grouped by the subsystem or pathway that their identifiers have in BiGG, VMH, KEGG or MetaCyc, so a group may be only a fragment of its pathway.

1. 4-aminobutyrate transaminase (ABTA), EC 2.6.1.19
   4-Aminobutanoate + 2-Oxoglutarate => L-Glutamate + Succinic semialdehyde  (cytosol)
   Genes: WP_062127180.1

2. Acetylornithine transaminase (ACOTA), EC 2.6.1.11
   N2-Acetyl-L-ornithine + 2-Oxoglutarate <=> N-Acetyl-L-glutamate 5-semialdehyde + L-Glutamate  (cytosol)

3. N-acetyl-g-glutamyl-phosphate reductase (AGPR), EC 1.2.1.38
   N-Acetyl-L-glutamate 5-semialdehyde + NADP+ + Phosphate <=> N-Acetyl-L-glutamyl 5-phosphate + H+ + NADPH  (cytosol)
   Genes: WP_062122873.1

4. Glutamate 5-kinase (GLU5K), EC 2.7.2.11
   ATP + L-Glutamate => ADP + L-Glutamate 5-phosphate  (cytosol)
   Genes: WP_062122882.1

5. Glutamate 5 semialdehyde dehydrogenase (G5SD2), EC 1.2.1.41
   L-Glutamate 5-phosphate + H+ + NADH => L-Glutamate 5-semialdehyde + NAD+ + Phosphate  (cytosol)

6. L-glutamate 5-semialdehyde dehydratase (spontaneous) (G5SADs)
   L-Glutamate 5-semialdehyde => 1-Pyrroline-5-carboxylate + H+ + H2O  (cytosol)
   Genes: none (spontaneous)

7. Pyrroline-5-carboxylate reductase (P5CR), EC 1.5.1.2
   1-Pyrroline-5-carboxylate + 2 H+ + NADPH => NADP+ + L-Proline  (cytosol)
   Genes: WP_062122879.1

8. Proline dehydrogenase (PROD2), EC 1.5.99.8
   FAD + L-Proline => 1-Pyrroline-5-carboxylate + FADH2 + H+  (cytosol)
   Genes: WP_062122004.1

9. Succinate-semialdehyde dehydrogenase (NAD) (SSALx), EC 1.2.1.24
   H2O + NAD+ + Succinic semialdehyde => 2 H+ + NADH + Succinate  (cytosol)
   Genes: WP_062123097.1

10. Succinate-semialdehyde dehydrogenase (NADP) (SSALy), EC 1.2.1.79
   H2O + NADP+ + Succinic semialdehyde => 2 H+ + NADPH + Succinate  (cytosol)
   Genes: WP_062123097.1

11. Acetylglutamate kinase (ACGK), EC 2.7.2.8
   N-Acetyl-L-glutamate + ATP => N-Acetyl-L-glutamyl 5-phosphate + ADP  (cytosol)
   Genes: WP_062122889.1

12. Aminopeptidase (pro-gly) (AMPTASEPG)
   H2O + L-Prolinylglycine => Glycine + L-Proline  (cytosol)
   Genes: WP_062121914.1 or WP_062127766.1

13. Arginine decarboxylase (ARGDCpp), EC 4.1.1.19
   L-Arginine + H+ => Agmatine + CO2  (periplasm)
   Genes: WP_062127969.1

14. Carbamoyl-phosphate synthase (glutamine-hydrolysing) (CBPS), EC 6.3.5.5
   2 ATP + L-Glutamine + H2O + Bicarbonate => 2 ADP + Carbamoyl phosphate + L-Glutamate + 2 H+ + Phosphate  (cytosol)
   Genes: WP_062122864.1

15. Ornithine carbamoyltransferase (OCBT), EC 2.1.3.3
   Carbamoyl phosphate + Ornithine <=> L-Citrulline + H+ + Phosphate  (cytosol)
   Genes: WP_062122885.1 or WP_083985232.1

16. Argininosuccinate synthase (ARGSS), EC 6.3.4.5
   L-Aspartate + ATP + L-Citrulline => AMP + N(omega)-(L-Arginino)succinate + H+ + Diphosphate  (cytosol)
   Genes: WP_062122870.1

17. Argininosuccinate lyase (ARGSL), EC 4.3.2.1
   N(omega)-(L-Arginino)succinate <=> L-Arginine + Fumarate  (cytosol)

18. Arginine decarboxylase (ARGDC), EC 4.1.1.19
   L-Arginine + H+ => Agmatine + CO2  (cytosol)
   Genes: WP_062127969.1